Organism: Calidris pygmaea. Proteins placed by automatic annotation (unreviewed entries).

Member: tRNA 4-demethylwyosine synthase (AdoMet-dependent) (EC 4.1.3.44). Genes: ENSCPGG00000005566.1 (A0A8C3JHM1)
  N(1)-methylguanosine(37) in tRNA(Phe) + pyruvate + S-adenosyl-L-methionine = 4-demethylwyosine(37) in tRNA(Phe) + 5'-deoxyadenosine + L-methionine + CO2 + H2O [RHEA:36347]
Member: tRNA(Phe) 7-[(3-amino-3-carboxypropyl)-4-demethylwyosine(37)-N(4)]-methyltransferase (EC 2.1.1.282). Genes: ENSCPGG00000013232.1 (A0A8C3K814)
  4-demethyl-7-[(3S)-3-amino-3-carboxypropyl]wyosine(37) in tRNA(Phe) + S-adenosyl-L-methionine = 7-[(3S)-3-amino-3-carboxypropyl]wyosine(37) in tRNA(Phe) + S-adenosyl-L-homocysteine + H(+) [RHEA:36635]
Member: tRNA(Phe) [7-(3-amino-3-carboxypropyl)wyosine(37)-O]-methyltransferase (EC 2.1.1.290); tRNA(Phe) {7-[3-amino-3-(methoxycarbonyl)propyl]wyosine(37)-N}-methoxycarbonyltransferase (EC 2.3.1.231). Genes: ENSCPGG00000010708.1 (A0A8C3K402)
  7-[(3S)-3-amino-3-carboxypropyl]wyosine(37) in tRNA(Phe) + S-adenosyl-L-methionine = 7-[(3S)-(3-amino-3-methoxycarbonyl)propyl]wyosine(37) in tRNA(Phe) + S-adenosyl-L-homocysteine [RHEA:36903]
  7-[(3S)-(3-amino-3-methoxycarbonyl)propyl]wyosine(37) in tRNA(Phe) + S-adenosyl-L-methionine + CO2 = wybutosine(37) in tRNA(Phe) + S-adenosyl-L-homocysteine + 2 H(+) [RHEA:37119]

Pathway: wybutosine-tRNA(Phe) biosynthesis (trna modification) in Calidris pygmaea.
